Organism: Carica papaya
Source: MapMan bin assignment (PLAZA 5.0)

Genes assigned to this bin (1):
- Cpa.g.sc4.193

MapMan bin: Carbohydrate metabolism > starch metabolism > biosynthesis > plastidial phosphoglucomutase
Identifier: 3.2.2.2
Parent bin: Carbohydrate metabolism > starch metabolism > biosynthesis
